MapMan bin: Protein biosynthesis > translation initiation > Pre-Initiation Complex (PIC) module > eIF2 Met-tRNA binding factor activity > eIF2-GDP recycling complex (eIF2B) > component eIF2B-delta
Species: Beta vulgaris
Database: MapMan bin assignment (PLAZA 5.0)
Identifier: 17.4.1.2.3.4
Parent bin: Protein biosynthesis > translation initiation > Pre-Initiation Complex (PIC) module > eIF2 Met-tRNA binding factor activity > eIF2-GDP recycling complex (eIF2B)

Genes assigned to this bin (2):
- EL10Ac1g00067
- EL10Ac2g04613
